# Redox homeostasis > ascorbate-based redox regulation > ascorbate metabolism > L-gulose and D-gluconorate biosynthesis pathways

Organism: Utricularia gibba
Source: MapMan bin assignment (PLAZA 5.0)

Redox homeostasis > ascorbate-based redox regulation > ascorbate metabolism > L-gulose and D-gluconorate biosynthesis pathways > L-gulono-1,4-lactone oxidase (GULLO) (3):
unitig_61.g26365, unitig_32.g11025, unitig_61.g26364

Identifier: 10.5.6.2
Parent bin: Redox homeostasis > ascorbate-based redox regulation > ascorbate metabolism
Child terms with annotated genes: Redox homeostasis > ascorbate-based redox regulation > ascorbate metabolism > L-gulose and D-gluconorate biosynthesis pathways > L-gulono-1,4-lactone oxidase (GULLO) (3)
